# Borreliella burgdorferi B156

Carbohydrate-active enzymes of this genome, by CAZy family (locus or protein name [GenBank protein]).
Taxonomy ID: 139
Lineage: cellular organisms; Bacteria; Pseudomonadati; Spirochaetota; Spirochaetia; Spirochaetales; Borreliaceae; Borreliella
Glycoside Hydrolases (GH) in 7 proteins; GlycosylTransferases (GT) in 8 proteins; Carbohydrate Esterases (CE) in 1 proteins; Carbohydrate-Binding Modules (CBM) in 3 proteins

GH3
  VSW50_03110 [XWT97435.1]
  VSW50_00010 [XWT96861.1]
GH23
  VSW50_01290 [XWT97652.1]
GH63
  VSW50_01875 [XWT97213.1]
GH77
  VSW50_00805 (MalQ) [XWT97014.1]
GH170
  VSW50_04320 [XWT97684.1]
GHnc
  VSW50_02625 [XWT97349.1]
GT2
  VSW50_00945 [XWT97040.1]
  VSW50_02850 [XWT97390.1]
GT4
  VSW50_02245 [XWT97281.1]
GT28
  VSW50_03865 (MurG) [XWT97570.1]
GT51
  VSW50_03690 [XWT97539.1]
GT119
  VSW50_03625 (RodA) [XWT97526.1]
  VSW50_01505 (FtsW) [XWT97654.1]
GTnc
  VSW50_03350 [XWT97478.1]
CE9
  VSW50_00730 (NagA) [XWT96999.1]
CBM50
  VSW50_03840 [XWT97565.1]
CBM50+CBM50
  VSW50_01305 [XWT97104.1]
CBM50+CBM50+CBM50+CBM50+CBM50
  VSW50_03140 [XWT97440.1]